MapMan bin: Vesicle trafficking > Golgi-ER retrograde trafficking > vesicle tethering > DSL1 tethering complex > component MAG2
Species: Medicago truncatula
Database: MapMan bin assignment (PLAZA 5.0)
Identifier: 22.2.3.2.1
Parent bin: Vesicle trafficking > Golgi-ER retrograde trafficking > vesicle tethering > DSL1 tethering complex

Genes assigned to this bin (2):
- Medtr3g040540
- Medtr7g059230
